MapMan bin: Protein modification > lipidation > glycophosphatidylinositol (GPI) anchor addition > GPI pre-assembly > GPI N-acetylglucosamine transferase complex > component PIG-C
Species: Brachypodium distachyon
Database: MapMan bin assignment (PLAZA 5.0)
Identifier: 18.3.4.1.1.2
Parent bin: Protein modification > lipidation > glycophosphatidylinositol (GPI) anchor addition > GPI pre-assembly > GPI N-acetylglucosamine transferase complex

Genes assigned to this bin (1):
- LOC100836175 (phosphatidylinositol N-acetylglucosaminyltransferase subunit C)
